# RNA processing > RNA modification > pseudouridylation

Organism: Petunia axillaris
Source: MapMan bin assignment (PLAZA 5.0)

RNA processing > RNA modification > pseudouridylation > tRNA pseudouridine synthase (TruA) (4):
Peaxi162Scf00095g10135, Peaxi162Scf00164g00315, Peaxi162Scf00174g01119, Peaxi162Scf00226g00219

RNA processing > RNA modification > pseudouridylation > tRNA pseudouridine synthase (TruB) (3):
Peaxi162Scf03028g00013 Peaxi162Scf01972g00023 Peaxi162Scf00129g01651

RNA processing > RNA modification > pseudouridylation > tRNA pseudouridine synthase (TruD) (1):
Peaxi162Scf00282g00136

RNA processing > RNA modification > pseudouridylation > dual-specificity tRNA/rRNA pseudouridine synthase (RluA) (6):
Peaxi162Scf00016g02336, Peaxi162Scf00108g00912, Peaxi162Scf00174g00717, Peaxi162Scf00474g00212, Peaxi162Scf00516g00214, Peaxi162Scf00673g00027

RNA processing > RNA modification > pseudouridylation > tRNA pseudouridine synthase (Pus10) (1):
Peaxi162Scf00174g01413

Identifier: 16.5.3
Parent bin: RNA processing > RNA modification
Child terms with annotated genes: RNA processing > RNA modification > pseudouridylation > tRNA pseudouridine synthase (TruA) (4); RNA processing > RNA modification > pseudouridylation > tRNA pseudouridine synthase (TruB) (3); RNA processing > RNA modification > pseudouridylation > tRNA pseudouridine synthase (TruD) (1); RNA processing > RNA modification > pseudouridylation > dual-specificity tRNA/rRNA pseudouridine synthase (RluA) (6); RNA processing > RNA modification > pseudouridylation > tRNA pseudouridine synthase (Pus10) (1)
